Pathway: Mismatch repair - Kytococcus sedentarius
KEGG pathway kse03430
Organism: Kytococcus sedentarius (Prokaryotes > Bacteria > Actinomycetota > Kytococcus)
Genes are placed on KEGG's reference pathway by orthology. The organism may not use every step.
Only part of this genome's gene assignments is listed here.
Class: Genetic Information Processing > Replication and repair

[Genes]
  Ksed_09780: DNA ligase, NAD-dependent [K01972; EC 6.5.1.2]
  Ksed_16450: DNA polymerase III, alpha subunit [K02337; EC 2.7.7.7]
  Ksed_00020: DNA polymerase III, beta subunit [K02338; EC 2.7.7.7]
  Ksed_17390: DNA polymerase III, delta subunit [K02340; EC 2.7.7.7]
  Ksed_24860: DNA polymerase III, gamma/tau subunit [K02341; EC 2.7.7.7]
  Ksed_16150: exonuclease, DNA polymerase III, epsilon subunit family [K02342; EC 2.7.7.7]
  Ksed_25950: DNA polymerase III, subunit gamma/tau [K02343; EC 2.7.7.7]
  Ksed_20410: Exodeoxyribonuclease VII large subunit [K03601; EC 3.1.11.6]
  Ksed_20420: exodeoxyribonuclease VII, small subunit [K03602; EC 3.1.11.6]
  Ksed_07720: ATP-dependent DNA helicase PcrA [K03657; EC 5.6.2.4]
  Ksed_19150: DNA/RNA helicase, superfamily I [K03657; EC 5.6.2.4]
  Ksed_19190: DNA/RNA helicase, superfamily I [K03657; EC 5.6.2.4]
